EMBL GEMs Streptococcus ratti FA 1 DSM 20564: Valine, leucine, and isoleucine metabolism
Organism: Streptococcus ratti FA 1 DSM 20564
15 reactions and 10 genes.
The model file names no subsystems; reactions are grouped by the subsystem or pathway that their identifiers have in BiGG, VMH, KEGG or MetaCyc, so a group may be only a fragment of its pathway.

- H+ + 2 Pyruvate → (S)-2-Acetolactate + CO2 in the cytosol. Acetolactate synthase (EC 2.2.1.6), encoded by WP_003090251.1 and WP_003090254.1.
- (R)-2,3-Dihydroxy-3-methylbutanoate + NADP+ ⇌ (S)-2-Acetolactate + H+ + NADPH in the cytosol. Ketol-acid reductoisomerase (2,3-dihydroxy-3-methylbutanoate) (EC 1.1.1.86), encoded by WP_003090249.1.
- (R)-2,3-Dihydroxy-3-methylbutanoate → 3-Methyl-2-oxobutanoate + H2O in the cytosol. Dihydroxy-acid dehydratase (2,3-dihydroxy-3-methylbutanoate) (EC 4.2.1.9), encoded by WP_003090031.1.
- 3-Methyl-2-oxobutanoate + Acetyl-CoA + H2O → 3-Carboxy-3-hydroxy-4-methylpentanoate + CoA + H+ in the cytosol. 2-isopropylmalate synthase (EC 2.3.3.13), encoded by WP_003089093.1.
- 2-Isopropylmaleate + H2O ⇌ 3-Carboxy-3-hydroxy-4-methylpentanoate in the cytosol. 2-isopropylmalate hydratase (EC 4.2.1.33), encoded by WP_003089086.1 and WP_003089088.1.
- 2-Oxoglutarate + L-Valine ⇌ 3-Methyl-2-oxobutanoate + L-Glutamate in the cytosol. Valine transaminase (EC 2.6.1.6), encoded by WP_003088556.1.
- 2-Oxoglutarate + L-Isoleucine ⇌ (S)-3-Methyl-2-oxopentanoate + L-Glutamate in the cytosol. Isoleucine transaminase (EC 2.6.1.42), encoded by WP_003088556.1.
- 2-Oxoglutarate + L-Leucine ⇌ 4-Methyl-2-oxopentanoate + L-Glutamate in the cytosol. Leucine transaminase (EC 2.6.1.67), encoded by WP_003088556.1.
- 3-Carboxy-2-hydroxy-4-methylpentanoate + NAD+ → 3-Carboxy-4-methyl-2-oxopentanoate + H+ + NADH in the cytosol. 3-isopropylmalate dehydrogenase (EC 1.1.1.85), encoded by WP_003089092.1.
- 3-Carboxy-4-methyl-2-oxopentanoate + H+ → 4-Methyl-2-oxopentanoate + CO2 in the cytosol. 2-Oxo-4-methyl-3-carboxypentanoate decarboxylation (EC 1.1.1.85), encoded by WP_003089092.1 (can also be spontaneous).
- 3-Carboxy-2-hydroxy-4-methylpentanoate ⇌ 2-Isopropylmaleate + H2O in the cytosol. 3-isopropylmalate dehydratase (EC 4.2.1.33), encoded by WP_003089086.1 and WP_003089088.1.
- L-Threonine → 2-Oxobutanoate + Ammonium in the cytosol. L-threonine deaminase (EC 4.3.1.19), encoded by WP_003090247.1.
- 2-Oxobutanoate + H+ + Pyruvate → (S)-2-Aceto-2-hydroxybutanoate + CO2 in the cytosol. 2-aceto-2-hydroxybutanoate synthase (EC 2.2.1.6), encoded by WP_003090251.1 and WP_003090254.1.
- (S)-2-Aceto-2-hydroxybutanoate + H+ + NADPH ⇌ (R)-2,3-Dihydroxy-3-methylpentanoate + NADP+ in the cytosol. Ketol-acid reductoisomerase (2-Acetolactate) (EC 1.1.1.86), encoded by WP_003090249.1.
- (R)-2,3-Dihydroxy-3-methylpentanoate → (S)-3-Methyl-2-oxopentanoate + H2O in the cytosol. Dihydroxy-acid dehydratase (2,3-dihydroxy-3-methylpentanoate) (EC 4.2.1.9), encoded by WP_003090031.1.